O-Antigen nucleotide sugar biosynthesis - Vagococcus teuberi
KEGG pathway vte00541
Organism: Vagococcus teuberi (Prokaryotes > Bacteria > Bacilli > Vagococcus)
Genes are placed on KEGG's reference pathway by orthology. The organism may not use every step.
Class: Metabolism > Glycan biosynthesis and metabolism

dTDP-L-Rha biosynthesis, Glc-1P => dTDP-L-Rha (module M00793, partly present):
1. D-Glucose 1-phosphate => dTDP-glucose. dTTP + D-Glucose 1-phosphate <=> Diphosphate + dTDP-glucose (R02328, EC 2.7.7.24). Catalysed by glucose-1-phosphate thymidylyltransferase: BHY08_07670.
2. dTDP-glucose => dTDP-4-oxo-6-deoxy-D-glucose. dTDP-glucose <=> dTDP-4-oxo-6-deoxy-D-glucose + H2O (R06513, EC 4.2.1.46). Catalysed by dTDP-glucose 4,6-dehydratase: BHY08_07660, BHY08_07790.
3. dTDP-4-oxo-6-deoxy-D-glucose => dTDP-4-dehydro-beta-L-rhamnose. Reaction R06514. No gene is listed for this step.
4. dTDP-4-dehydro-beta-L-rhamnose => dTDP-L-rhamnose. dTDP-L-rhamnose + NADP+ <=> dTDP-4-dehydro-beta-L-rhamnose + NADPH + H+ (R02777, EC 1.1.1.133). Catalysed by dTDP-4-dehydrorhamnose reductase: BHY08_07655.

Further reactions:
  UDP-N-acetyl-alpha-D-glucosamine => UDP-2-acetamido-4-dehydro-2,6-dideoxyglucose. UDP-N-acetyl-alpha-D-glucosamine <=> UDP-2-acetamido-4-dehydro-2,6-dideoxyglucose + H2O (R10266, EC 4.2.1.135). Catalysed by UDP-N-acetylglucosamine 4,6-dehydratase: BHY08_07845.
  UDP-glucose => UDP-glucuronate. UDP-glucose + H2O + 2 NAD+ <=> UDP-glucuronate + 2 NADH + 2 H+ (R00286, EC 1.1.1.22). Catalysed by UDPglucose 6-dehydrogenase: BHY08_07780.
  UDP-N-acetyl-alpha-D-glucosamine <=> UDP-N-acetyl-D-mannosamine (R00420, EC 5.1.3.14). Catalysed by UDP-N-acetylglucosamine 2-epimerase (non-hydrolysing): BHY08_03035, BHY08_07775.
  D-Glucose 1-phosphate <=> UDP-glucose. UTP + D-Glucose 1-phosphate <=> Diphosphate + UDP-glucose (R00289, EC 2.7.7.9). Catalysed by UTP--glucose-1-phosphate uridylyltransferase: BHY08_06760.
  N-Acetyl-alpha-D-glucosamine 1-phosphate => UDP-N-acetyl-alpha-D-glucosamine. UTP + N-Acetyl-alpha-D-glucosamine 1-phosphate <=> Diphosphate + UDP-N-acetyl-alpha-D-glucosamine (R00416, EC 2.7.7.23). Catalysed by bifunctional UDP-N-acetylglucosamine pyrophosphorylase / glucosamine-1-phosphate N-acetyltransferase: BHY08_02080.
